# Vesicle trafficking > multi-pathway trafficking regulation > clathrin coated vesicle (CCV) machinery > AP-4 vacuole cargo adaptor complex > large subunit beta (AP4B)

Organism: Arabidopsis thaliana
Source: MapMan bin assignment (MapMan store resource 532)

Genes assigned to this bin (1):
- AT5G11490 (adaptin family protein)

Identifier: 22.5.1.5.2
Parent bin: Vesicle trafficking > multi-pathway trafficking regulation > clathrin coated vesicle (CCV) machinery > AP-4 vacuole cargo adaptor complex
